Ptprk
Organism: Mus musculus (translated from human by orthology)
Identifier: P35822
Protein name: Receptor-type tyrosine-protein phosphatase kappa

Regulation collected from pathway and interaction resources:
- Ptprk (Receptor-type tyrosine-protein phosphatase kappa) acts on Ptprk [Baccin2019, HINT, HPRD, ICELLNET, connectomeDB2020; PMID 8264577, 15978577, 36436563]
- Dscam (Cell adhesion molecule DSCAM) acts on Ptprk [Cellinker, Wojtowicz2020; PMID 32822567]
- Dscaml1 acts on Ptprk [Cellinker, Wojtowicz2020; PMID 32822567]
- Wnt5a (Protein Wnt-5a) acts on Ptprk [CellTalkDB; PMID 32103204]
- Signalling regulators without a cited paper, each activates Ptprk: Nfatc2 [Wang]
- Ar (Androgen receptor) regulates transcription of Ptprk [HTRIdb; PMID 20610535]
- Foxp3 (Forkhead box protein P3) regulates transcription of Ptprk [HTRIdb; PMID 20554955]
- Smad3 (SMAD family member 3) induces transcription of Ptprk [ExTRI, NTNU.Curated; PMID 19864455]
- Smad4 (SMAD family member 4) induces transcription of Ptprk [ExTRI, NTNU.Curated; PMID 19864455]
- Binding partners, no direction known: Gadd45g [HPRD, SPIKE; PMID 15383276, 16713569]; Grb2 [DOMINO, SPIKE; PMID 17474147]; Psmd11 [HPRD, SPIKE; PMID 16169070]; Tk1 [HPRD, Lit-BM-17, SPIKE; PMID 16169070, 21900206]